Starch and sucrose metabolism in Clavispora lusitaniae (strain ATCC 42720)
Subsystem of Path2Models BMID000000140665, a genome-scale metabolic model of Clavispora lusitaniae (strain ATCC 42720). It holds 22 reactions and 24 genes.
The model assigns no subsystems; reactions are grouped by the KEGG pathway of their KEGG reaction, so a group may be only a fragment of its pathway. Arrows are two-way because the pipeline did not curate directions.

- beta-D-fructofuranose 6-phosphate(2-) <-> alpha-D-glucose 6-phosphate(2-) in the intracellular. alpha-D-Glucose 6-phosphate ketol-isomerase (EC 5.3.1.9), encoded by CLUG_01139.
- alpha-D-glucose 6-phosphate(2-) <-> alpha-D-glucose 1-phosphate(2-) in the intracellular. alpha-D-Glucose 1-phosphate 1,6-phosphomutase (EC 5.4.2.10, 5.4.2.2, 5.4.2.5, 5.4.2.6, 5.4.2.8), encoded by CLUG_00214 or CLUG_00423.
- H(+) + diphosphate(3-) + UDP-D-glucose(2-) <-> H(+) + UTP (3-) + alpha-D-glucose 1-phosphate(2-) in the intracellular. UTP:alpha-D-glucose-1-phosphate uridylyltransferase (EC 2.7.7.9), encoded by CLUG_03162.
- linear maltodextrin + alpha-D-glucose 1-phosphate(2-) <-> starch + phosphate in the intracellular. 1,4-alpha-D-Glucan:orthophosphate alpha-D-glucosyltransferase (EC 2.4.1.1), encoded by CLUG_04441.
- linear maltodextrin + alpha-D-glucose <-> starch + H2O in the intracellular. Dextrin 6-alpha-D-glucanohydrolase (EC 3.2.1.33), encoded by CLUG_04515.
- linear maltodextrin <-> starch in the intracellular. 1,4-alpha-D-Glucan:1,4-alpha-D-glucan 6-alpha-D-(1,4-alpha-D-glucano)-transferase (EC 2.4.1.18), encoded by CLUG_00004.
- starch + H2O <-> starch + alpha-D-glucose in the intracellular. 1,4-alpha-D-Glucan glucohydrolase (EC 3.2.1.10, 3.2.1.3), encoded by CLUG_00374.
- H(+) + alpha-D-glucose 6-phosphate(2-) + ADP <-> ATP + alpha-D-glucose in the intracellular. ATP:alpha-D-glucose 6-phosphotransferase (EC 2.7.1.1, 2.7.1.2), encoded by CLUG_02103 or CLUG_02911 or CLUG_05574.
- sucrose + H2O <-> beta-D-fructofuranose + alpha-D-glucose in the intracellular. sucrose alpha-glucohydrolase (EC 3.2.1.20, 3.2.1.21, 3.2.1.22, 3.2.1.26, 3.2.1.48), encoded by CLUG_03470.
- H2O + D-glucoside <-> a primary alcohol + alpha-D-glucose in the intracellular. D-Glucoside glucohydrolase (EC 3.2.1.21), encoded by CLUG_00768 or CLUG_01181 or CLUG_02120.
- maltose + H2O <-> 2 alpha-D-glucose in the intracellular. maltose glucohydrolase (EC 3.2.1.20), encoded by CLUG_03470 or CLUG_04515.
- H2O + 1,3-beta-D-Glucan <-> 1,3-beta-D-Glucan + alpha-D-glucose in the intracellular. 1,4-alpha-D-Glucan glucohydrolase (EC 3.2.1.58), encoded by CLUG_04461 or CLUG_04979.
- UDP + 1,3-beta-D-Glucan <-> 1,3-beta-D-Glucan + UDP-D-glucose(2-) in the intracellular. UDP-glucose:glycogen 4-alpha-D-glucosyltransferase (EC 2.4.1.34), encoded by CLUG_01698 or CLUG_03658.
- H(+) + UDP + alpha,alpha-trehalose 6-phosphate(2-) <-> alpha-D-glucose 6-phosphate(2-) + UDP-D-glucose(2-) in the intracellular. UDPglucose:D-glucose-6-phosphate 1-alpha-D-glucosyltransferase (EC 2.4.1.15), encoded by CLUG_00741 or CLUG_03685 or CLUG_04037.
- H2O + alpha-D-glucose 6-phosphate(2-) <-> phosphate + alpha-D-glucose in the intracellular. alpha-D-Glucose 6-phosphate phosphohydrolase (EC 3.1.3.9), encoded by CLUG_02103 or CLUG_02911 or CLUG_05574.
- UDP + linear maltodextrin <-> UDP-D-glucose(2-) + linear maltodextrin in the intracellular. UDP-glucose:glycogen 4-alpha-D-glucosyltransferase (EC 2.4.1.11), encoded by CLUG_03653.
- maltose <-> D-glucopyranose + linear maltodextrin in the intracellular. 1,4-alpha-D-Glucan:1,4-alpha-D-glucan 4-alpha-D-glycosyltransferase (EC 2.4.1.25), encoded by CLUG_04515 or CLUG_03470.
- alpha,alpha-trehalose + H2O <-> 2 D-glucopyranose in the intracellular. alpha,alpha-trehalose glucohydrolase (EC 3.2.1.28), encoded by CLUG_04351.
- H(+) + ADP + beta-D-fructofuranose 6-phosphate(2-) <-> beta-D-fructofuranose + ATP in the intracellular. ATP:D-fructose 6-phosphotransferase (EC 2.7.1.1, 2.7.1.4), encoded by CLUG_02103 or CLUG_02911 or CLUG_05574.
- H2O + cellobiose <-> 2 beta-D-glucose in the intracellular. cellobiose glucohydrolase (EC 3.2.1.21), encoded by CLUG_00768 or CLUG_01181 or CLUG_02120.
- H2O + Cellulose <-> beta-D-glucose + Cellulose in the intracellular. 1,4-beta-D-Glucan glucohydrolase (EC 3.2.1.21), encoded by CLUG_00768 or CLUG_01181 or CLUG_02120.
- H2O + alpha,alpha-trehalose 6-phosphate(2-) <-> alpha,alpha-trehalose + phosphate in the intracellular. Trehalose-6-phosphate phosphohydrolase (EC 3.1.3.12), encoded by CLUG_03685 or CLUG_04037.

Genes: CLUG_01139, CLUG_00214, CLUG_00423, CLUG_02103, CLUG_02911, CLUG_05574, CLUG_03162, CLUG_00768, CLUG_01181, CLUG_02120, CLUG_03470, CLUG_01698, CLUG_03658, CLUG_00741, CLUG_03685, CLUG_04037, CLUG_03653, CLUG_04515, CLUG_00004, CLUG_04351, CLUG_00374, CLUG_04441, CLUG_04461, CLUG_04979